# RNA biosynthesis > RNA polymerase II-dependent transcription > transcription co-activation > MEDIATOR complex > middle module

Organism: Petunia axillaris
Source: MapMan bin assignment (PLAZA 5.0)

RNA biosynthesis > RNA polymerase II-dependent transcription > transcription co-activation > MEDIATOR complex > middle module > component MED4 (1):
Peaxi162Scf00569g00015

RNA biosynthesis > RNA polymerase II-dependent transcription > transcription co-activation > MEDIATOR complex > middle module > component MED7 (1):
Peaxi162Scf00463g00127

RNA biosynthesis > RNA polymerase II-dependent transcription > transcription co-activation > MEDIATOR complex > middle module > component MED9 (1):
Peaxi162Scf00195g00313

RNA biosynthesis > RNA polymerase II-dependent transcription > transcription co-activation > MEDIATOR complex > middle module > component MED10 (2):
Peaxi162Scf00640g00032 Peaxi162Scf01444g00013

RNA biosynthesis > RNA polymerase II-dependent transcription > transcription co-activation > MEDIATOR complex > middle module > component MED21 (1):
Peaxi162Scf00595g00039

RNA biosynthesis > RNA polymerase II-dependent transcription > transcription co-activation > MEDIATOR complex > middle module > component MED31 (1):
Peaxi162Scf00073g01818

Identifier: 15.3.4.4.2
Parent bin: RNA biosynthesis > RNA polymerase II-dependent transcription > transcription co-activation > MEDIATOR complex
Child terms with annotated genes: RNA biosynthesis > RNA polymerase II-dependent transcription > transcription co-activation > MEDIATOR complex > middle module > component MED4 (1); RNA biosynthesis > RNA polymerase II-dependent transcription > transcription co-activation > MEDIATOR complex > middle module > component MED7 (1); RNA biosynthesis > RNA polymerase II-dependent transcription > transcription co-activation > MEDIATOR complex > middle module > component MED9 (1); RNA biosynthesis > RNA polymerase II-dependent transcription > transcription co-activation > MEDIATOR complex > middle module > component MED10 (2); RNA biosynthesis > RNA polymerase II-dependent transcription > transcription co-activation > MEDIATOR complex > middle module > component MED21 (1); RNA biosynthesis > RNA polymerase II-dependent transcription > transcription co-activation > MEDIATOR complex > middle module > component MED31 (1)
